One subsystem of 702969.3 (emmamglass/ProbioticsAndWomensHealth), a genome-scale metabolic model of Corynebacterium gottingense: 7 reactions and 6 genes.
The model file names no subsystems; reactions are grouped by the subsystem or pathway that their identifiers have in BiGG, VMH, KEGG or MetaCyc, so a group may be only a fragment of its pathway.
Gene identifiers with a prefix, such as cii:CIMIT_09010, appear to be sequence matches in KEGG and can belong to other species.

reaction | equation | compartment | EC | gene rule | PMID
Rxnbwi-11.D | Pyridoxal + ATP ⇌ Pyridoxal phosphate + ADP + H+ | cytosol | 2.7.1.35 | cii:CIMIT_09010 or rsk:RSKD131_0231 or cii:CIMIT_09005 | -
2.7.1.35 (Plastidal) | Pyridoxol + ATP ⇌ Pyridoxine phosphate + ADP + H+ | cytosol | 2.7.1.-, 2.7.1.35 | cii:CIMIT_09010 or rsk:RSKD131_0231 or cii:CIMIT_09005 | -
2.7.1.35 (Plastidal) | PM + ATP ⇌ Pyridoxamine phosphate + ADP + H+ | cytosol | 2.7.1.35 | cii:CIMIT_09010 or rsk:RSKD131_0231 or cii:CIMIT_09005 | -
O-Phospho-4-hydroxy-L-threonine:2-oxoglutarate aminotransferase | 4-(Phosphonooxy)-threonine + 2-Oxoglutarate ⇌ 2-Oxo-3-hydroxy-4-phosphobutanoate + L-Glutamate | cytosol | 2.6.1.52 | cii:CIMIT_03305 | -
NAD-dependent threonine 4-phosphate dehydrogenase | NAD + 4-(Phosphonooxy)-threonine ⇌ 2-Amino-3-oxo-4-phosphonooxybutyrate + NADH + H+ | cytosol | 1.1.1.262 | rhj:HZY79_12550 | -
rxn05116 | H+ + 2-Amino-3-oxo-4-phosphonooxybutyrate → 3-Amino-2-oxopropyl phosphate + CO2 | cytosol | - | rhj:HZY79_12550 | -
O-Phospho-4-hydroxy-L-threonine phospho-lyase (adding water) | H2O + 4-(Phosphonooxy)-threonine → 4-Hydroxy-L-threonine + Phosphate | cytosol | 4.2.3.1 | cii:CIMIT_08495 | -

Genes: cii:CIMIT_09010, rsk:RSKD131_0231, cii:CIMIT_09005, cii:CIMIT_03305, rhj:HZY79_12550, cii:CIMIT_08495

Subsystem: Vitamin B6 metabolism